Transferases: transferring nitrogenous groups (EC 2.6) in the metabolic network rhea_HELPY of Helicobacter pylori (strain ATCC 700392 / 26695) (Campylobacter pylori)

- pyridoxine 5'-phosphate synthase: 3-amino-2-oxopropyl phosphate + 1-deoxy-D-xylulose 5-phosphate <=> H(+) + pyridoxine 5'-phosphate + phosphate + 2 H2O [generic compartment 1]. Genes: HP_1582. EC 2.6.99.2
- UDP-4-amino-4,6-dideoxy-N-acetyl-beta-L-altrosamine transaminase: UDP-4-amino-4,6-dideoxy-N-acetyl-beta-L-altrosamine + 2-oxoglutarate <=> UDP-2-acetamido-2,6-dideoxy-beta-L-arabino-hex-4-ulose + L-glutamate [generic compartment 1]. Genes: HP_0366. EC 2.6.1.92
- glutamine--fructose-6-phosphate transaminase (isomerizing): beta-D-fructose 6-phosphate + L-glutamine <=> alpha-D-glucosamine 6-phosphate + L-glutamate [generic compartment 1]. Genes: HP_1532. EC 2.6.1.16
- adenosylmethionine--8-amino-7-oxononanoate transaminase: (7R,8S)-7,8-diammoniononanoate + S-adenosyl-4-methylsulfanyl-2-oxobutanoate <=> S-adenosyl-L-methionine + (8S)-8-amino-7-oxononanoate [generic compartment 1]. Genes: HP_0976. EC 2.6.1.62
- branched-chain-amino-acid transaminase: (S)-3-methyl-2-oxopentanoate + L-glutamate <=> L-isoleucine + 2-oxoglutarate [generic compartment 1]. Genes: HP_1468. EC 2.6.1.42
- branched-chain-amino-acid transaminase: L-leucine + 2-oxoglutarate <=> 4-methyl-2-oxopentanoate + L-glutamate [generic compartment 1]. Genes: HP_1468. EC 2.6.1.42
- branched-chain-amino-acid transaminase: L-valine + 2-oxoglutarate <=> 3-methyl-2-oxobutanoate + L-glutamate [generic compartment 1]. Genes: HP_1468. EC 2.6.1.42
